MapMan bin: Protein modification > phosphorylation > TKL protein kinase superfamily > G-Lectin protein kinase families
Species: Avicennia marina
Database: MapMan bin assignment (PLAZA 5.0)
Identifier: 18.4.1.24
Parent bin: Protein modification > phosphorylation > TKL protein kinase superfamily
Child terms with annotated genes: Protein modification > phosphorylation > TKL protein kinase superfamily > G-Lectin protein kinase families > protein kinase (SD-1) (19); Protein modification > phosphorylation > TKL protein kinase superfamily > G-Lectin protein kinase families > protein kinase (SD-2) (11)

Protein modification > phosphorylation > TKL protein kinase superfamily > G-Lectin protein kinase families > protein kinase (SD-1) (19):
- MSTRG.14657
- MSTRG.7273
- MSTRG.14659
- MSTRG.12936
- MSTRG.6862
- MSTRG.15947
- MSTRG.419
- MSTRG.19590
- MSTRG.15184
- MSTRG.7272
- MSTRG.12937
- MSTRG.14661
- MSTRG.15946
- MSTRG.7260
- MSTRG.13169
- MSTRG.6868
- MSTRG.15948
- MSTRG.14165
- MSTRG.941

Protein modification > phosphorylation > TKL protein kinase superfamily > G-Lectin protein kinase families > protein kinase (SD-2) (11):
MSTRG.1119 MSTRG.11616 MSTRG.13298 MSTRG.14046 MSTRG.14832 MSTRG.1495 MSTRG.15847 MSTRG.1724 MSTRG.18874 MSTRG.25426 MSTRG.25428
